Wybutosine-tRNA(Phe) biosynthesis in Talaromyces amestolkiae

Class: tRNA modification. Proteins placed by automatic annotation (unreviewed entries).

Member: tRNA 4-demethylwyosine synthase (AdoMet-dependent) (EC 4.1.3.44). Genes: BHQ10_005242 (A0A364L099)
  N(1)-methylguanosine(37) in tRNA(Phe) + pyruvate + S-adenosyl-L-methionine = 4-demethylwyosine(37) in tRNA(Phe) + 5'-deoxyadenosine + L-methionine + CO2 + H2O [RHEA:36347]
Member: tRNA(Phe) [7-(3-amino-3-carboxypropyl)wyosine(37)-O]-methyltransferase (EC 2.1.1.290); tRNA(Phe) {7-[3-amino-3-(methoxycarbonyl)propyl]wyosine(37)-N}-methoxycarbonyltransferase (EC 2.3.1.231). Genes: BHQ10_005942 (A0A364L2B2)
  7-[(3S)-3-amino-3-carboxypropyl]wyosine(37) in tRNA(Phe) + S-adenosyl-L-methionine = 7-[(3S)-(3-amino-3-methoxycarbonyl)propyl]wyosine(37) in tRNA(Phe) + S-adenosyl-L-homocysteine [RHEA:36903]
  7-[(3S)-(3-amino-3-methoxycarbonyl)propyl]wyosine(37) in tRNA(Phe) + S-adenosyl-L-methionine + CO2 = wybutosine(37) in tRNA(Phe) + S-adenosyl-L-homocysteine + 2 H(+) [RHEA:37119]
